NAD(+) biosynthesis in Cylindrobasidium torrendii FP15055 ss-10

Class: Cofactor biosynthesis. Proteins placed by automatic annotation (unreviewed entries).

Sub-pathway: nicotinate D-ribonucleotide from nicotinate
Step 1 of 1: nicotinate phosphoribosyltransferase (EC 6.3.4.21). Genes: CYLTODRAFT_365329 (A0A0D7BUC3)
  5-phospho-alpha-D-ribose 1-diphosphate + nicotinate + ATP + H2O = nicotinate beta-D-ribonucleotide + ADP + phosphate + diphosphate [RHEA:36163]

Sub-pathway: quinolinate from L-kynurenine
Step 1 of 3: kynurenine 3-monooxygenase (EC 1.14.13.9). Genes: BNA4 (CYLTODRAFT_360711, A0A0D7AX55)
  L-kynurenine + NADPH + O2 + H(+) = 3-hydroxy-L-kynurenine + NADP(+) + H2O [RHEA:20545]
Step 2 of 3: kynureninase (EC 3.7.1.3). Genes: BNA5 (CYLTODRAFT_426516, A0A0D7AYI6)
  3-hydroxy-L-kynurenine + H2O = 3-hydroxyanthranilate + L-alanine + H(+) [RHEA:25143]
  L-kynurenine + H2O = anthranilate + L-alanine + H(+) [RHEA:16813]
Step 3 of 3: 3-hydroxyanthranilate 3,4-dioxygenase (EC 1.13.11.6). Genes: BNA1 (CYLTODRAFT_417758, A0A0D7BSH0)
  3-hydroxyanthranilate + O2 = (2Z,4Z)-2-amino-3-carboxymuconate 6-semialdehyde [RHEA:17953]

Sub-pathway: nicotinate D-ribonucleotide from quinolinate
Step 1 of 1: nicotinate-nucleotide diphosphorylase (carboxylating) (EC 2.4.2.19). Genes: CYLTODRAFT_416464 (A0A0D7BVM0)
  nicotinate beta-D-ribonucleotide + CO2 + diphosphate = quinolinate + 5-phospho-alpha-D-ribose 1-diphosphate + 2 H(+) [RHEA:12733]

Sub-pathway: deamido-NAD(+) from nicotinate D-ribonucleotide
Step 1 of 1: nicotinate-nucleotide adenylyltransferase (EC 2.7.7.18); nicotinamide-nucleotide adenylyltransferase (EC 2.7.7.1). Genes: CYLTODRAFT_420676 (A0A0D7BG82)
  nicotinate beta-D-ribonucleotide + ATP + H(+) = deamido-NAD(+) + diphosphate [RHEA:22860]
  beta-nicotinamide D-ribonucleotide + ATP + H(+) = diphosphate + NAD(+) [RHEA:21360]

Sub-pathway: NAD(+) from deamido-NAD(+) (L-Gln route)
Step 1 of 1: NAD(+) synthase (glutamine-hydrolyzing) (EC 6.3.5.1). Genes: CYLTODRAFT_424660 (A0A0D7B3L0)
  deamido-NAD(+) + L-glutamine + ATP + H2O = L-glutamate + AMP + diphosphate + NAD(+) + H(+) [RHEA:24384]
